Organism: Agrobacterium albertimagni AOL15. Proteins placed by automatic annotation (unreviewed entries).

Member: 3-hydroxyacyl-CoA dehydrogenase (EC 1.1.1.35). Genes: QWE_19688 (K2Q9S2)
  a (3S)-3-hydroxyacyl-CoA + NAD(+) = a 3-oxoacyl-CoA + NADH + H(+) [RHEA:22432]

Pathway: fatty acid beta-oxidation (lipid metabolism) in Agrobacterium albertimagni AOL15.
